A KEGG organism pathway
Organism: Helianthus annuus (common sunflower) (Eukaryotes > Plants > Eudicots > Daisy family)
Genes are placed on KEGG's reference pathway by orthology. The organism may not use every step.

Genes:
110912216: bifunctional dihydrofolate reductase-thymidylate synthase [K00287; EC 1.5.1.3]
110872038: homocysteine S-methyltransferase 2 [K00547; EC 2.1.1.10]
110884097: homocysteine S-methyltransferase 2 [K00547; EC 2.1.1.10]
110915104: homocysteine S-methyltransferase 1 [K00547; EC 2.1.1.10]
110865676: serine hydroxymethyltransferase 7 isoform X1 [K00600; EC 2.1.2.1]
110885367: serine hydroxymethyltransferase 6 [K00600; EC 2.1.2.1]
110889370: serine hydroxymethyltransferase 1, mitochondrial isoform X1 [K00600; EC 2.1.2.1]
110908608: serine hydroxymethyltransferase 4 [K00600; EC 2.1.2.1]
110911268: serine hydroxymethyltransferase 3, chloroplastic [K00600; EC 2.1.2.1]
110912122: serine hydroxymethyltransferase 4 [K00600; EC 2.1.2.1]
110917449: serine hydroxymethyltransferase 7 [K00600; EC 2.1.2.1]
110920625: serine hydroxymethyltransferase 3, chloroplastic [K00600; EC 2.1.2.1]
110942447: serine hydroxymethyltransferase 2, mitochondrial [K00600; EC 2.1.2.1]
110872630: folylpolyglutamate synthase [K01930; EC 6.3.2.17]
110877709: folylpolyglutamate synthase isoform X1 [K01930; EC 6.3.2.17]
110885412: folylpolyglutamate synthase [K01930; EC 6.3.2.17]
110919501: 5-formyltetrahydrofolate cyclo-ligase, mitochondrial [K01934; EC 6.3.3.2]
110937148: 5-formyltetrahydrofolate cyclo-ligase-like protein COG0212 [K01934; EC 6.3.3.2]
110905141: ABC transporter C family member 10 [K05666]
110905142: ABC transporter C family member 10 [K05666]
110865056: ABC transporter G family member 14 [K05681]
110868604: ABC transporter G family member 14 isoform X1 [K05681]
110875246: ABC transporter G family member 5 [K05681]
110877673: ABC transporter G family member 6 [K05681]
110878684: ABC transporter G family member 23 [K05681]
110878782: ABC transporter G family member 25 [K05681]
110880270: ABC transporter G family member 22 isoform X1 [K05681]
110887649: ABC transporter G family member STR2 [K05681]
110888048: ABC transporter G family member 11 [K05681]
110889517: ABC transporter G family member 25 [K05681]
110889980: ABC transporter G family member 11 isoform X1 [K05681]
110890022: ABC transporter G family member 11 [K05681]
110890072: ABC transporter G family member 26 [K05681]
110891091: ABC transporter G family member 22 [K05681]
110894945: ABC transporter G family member 6 [K05681]
110895542: ABC transporter G family member 7 isoform X1 [K05681]
110896863: ABC transporter G family member STR [K05681]
110897473: ABC transporter G family member 10 [K05681]
110897716: ABC transporter G family member 8 [K05681]
110898225: ABC transporter G family member 22 isoform X1 [K05681]
110898274: ABC transporter G family member 20 [K05681]
110898429: ABC transporter G family member 15 [K05681]
110898430: ABC transporter G family member 12 isoform X2 [K05681]
110904976: ABC transporter G family member 6 [K05681]
110911328: ABC transporter G family member 21 [K05681]
110913030: ABC transporter G family member 1 [K05681]
110913483: ABC transporter G family member STR2 [K05681]
110920727: ABC transporter G family member 14 [K05681]
110921786: ABC transporter G family member 21 [K05681]
110922112: ABC transporter G family member 10 [K05681]
110937051: ABC transporter G family member 26 isoform X2 [K05681]
110937089: ABC transporter G family member 15 [K05681]
110939386: ABC transporter G family member 9 [K05681]
110940673: ABC transporter G family member 11 [K05681]
110941853: ABC transporter G family member 9 [K05681]
110943950: ABC transporter G family member 9 [K05681]
110943953: ABC transporter G family member 9 [K05681]
118488026: ABC transporter G family member 21-like isoform X1 [K05681]

The pathway described above: Folate transport and metabolism - Helianthus annuus (common sunflower)
KEGG pathway han04981
Class: Organismal Systems > Digestive system
